A KEGG organism pathway
Organism: Flavobacterium endoglycinae (Prokaryotes > Bacteria > Bacteroidota > Flavobacterium)
Derived from the reference map by orthology, which does not show that the pathway is active here.

## Reaction sequence 1
Step 1: Phosphatidate => CDP-diacylglycerol. CTP + Phosphatidate <=> Diphosphate + CDP-diacylglycerol (R01799, EC 2.7.7.41). Catalysed by phosphatidate cytidylyltransferase: J0383_02390.
Step 2: CDP-diacylglycerol => Phosphatidylserine. CDP-diacylglycerol + L-Serine <=> CMP + Phosphatidylserine (R01800, EC 2.7.8.8). Catalysed by CDP-diacylglycerol---serine O-phosphatidyltransferase: J0383_14570.
Step 3: Phosphatidylserine => Phosphatidylethanolamine. Phosphatidylserine <=> Phosphatidylethanolamine + CO2 (R02055, EC 4.1.1.65). Catalysed by phosphatidylserine decarboxylase: J0383_02395, J0383_20945.

## Further reactions
* 1,2-Diacyl-sn-glycerol => Phosphatidate. ATP + 1,2-Diacyl-sn-glycerol <=> ADP + Phosphatidate (R02240, EC 2.7.1.107). Catalysed by diacylglycerol kinase (ATP): J0383_04665.
* sn-Glycero-3-phosphocholine => sn-Glycerol 3-phosphate + Choline. sn-Glycero-3-phosphocholine + H2O <=> Choline + sn-Glycerol 3-phosphate (R01030, EC 3.1.4.46). Catalysed by glycerophosphoryl diester phosphodiesterase: J0383_01795, J0383_08945.
* sn-Glycerol 3-phosphate <=> Glycerone phosphate. sn-Glycerol 3-phosphate + NAD+ <=> Glycerone phosphate + NADH + H+ (R00842, EC 1.1.1.94). Catalysed by glycerol-3-phosphate dehydrogenase (NAD(P)+): J0383_12335.
* 1-Acyl-sn-glycerol 3-phosphate => Phosphatidate. Phosphatidate + CoA <=> 1-Acyl-sn-glycerol 3-phosphate + Acyl-CoA (R02241, EC 2.3.1.51). Catalysed by 1-acyl-sn-glycerol-3-phosphate acyltransferase: J0383_11285, J0383_11400.
* sn-Glycerol 3-phosphate <=> Glycerone phosphate. sn-Glycerol 3-phosphate + NADP+ <=> Glycerone phosphate + NADPH + H+ (R00844, EC 1.1.1.94). Catalysed by glycerol-3-phosphate dehydrogenase (NAD(P)+): J0383_12335.
* sn-Glycerol 3-phosphate <=> Glycerone phosphate. sn-Glycerol 3-phosphate + FAD <=> Glycerone phosphate + FADH2 (R00848, EC 1.1.5.3). Catalysed by glycerol-3-phosphate dehydrogenase: J0383_16835.
* sn-Glycero-3-phosphoethanolamine => Ethanolamine + sn-Glycerol 3-phosphate. sn-Glycero-3-phosphoethanolamine + H2O <=> Ethanolamine + sn-Glycerol 3-phosphate (R01470, EC 3.1.4.46). Catalysed by glycerophosphoryl diester phosphodiesterase: J0383_01795, J0383_08945.

## Other genes on the map
* J0383_18330: phospholipase

The pathway described above: Glycerophospholipid metabolism - Flavobacterium endoglycinae
KEGG pathway fen00564
Class: Metabolism > Lipid metabolism

## Modules complete in this genome
* Phosphatidylethanolamine (PE) biosynthesis, PA => PS => PE (M00093)
